Cobalamine/B12 biosynthesis in Mariprofundus aestuarium CP-5

Genome GCF_002795805.1 (Other_Proteobacteria); 7 of 24 orthologous groups present.

- CysG, Uroporphyrinogen-III C-methyltransferase (COG0007; EC 2.1.1.107): Ga0123461_RS01320 (WP_100276697.1, 248 aa)
- BtuR, ATP:corrinoid adenosyltransferase (COG2109; EC 2.5.1.17): Ga0123461_RS01330 (WP_100276699.1, 178 aa)
- CobQ, Cobyric acid synthase (COG1492; EC 6.3.5.10): Ga0123461_RS01365 (WP_100276706.1, 477 aa)
- CobU, Adenosyl cobinamide kinase/adenosyl cobinamide phosphate guanylyltransferase (COG2087; EC 2.7.7.62;EC 2.7.1.156): Ga0123461_RS01360 (WP_100276705.1, 170 aa)
- CobS, Cobalamin synthase CobS (adenosylcobinamide-GDP ribazoletransferase) (COG0368; EC 2.7.8.26): Ga0123461_RS01345 (WP_100276702.1, 242 aa)
- SirB, Sirohydrochlorin ferrochelatase (COG2138; EC 4.99.1.3): Ga0123461_RS01325 (WP_100276698.1, 194 aa)
- CobT, NaMN:DMB phosphoribosyltransferase (COG2038; EC 2.4.2.21): Ga0123461_RS01355 (WP_100276704.1, 342 aa), Ga0123461_RS11450 (WP_232710201.1, 325 aa)
Not found in this genome: CobF (COG2243), CobJ (COG1010), CobM (COG2875), CobK (COG2099), CobL (COG2241), CobL (COG2242), CobH (COG2082), CobB (COG1797), CobN (COG1429), CobT2 (COG4547), PduO (COG2096), CbiB (COG1270), CobY (COG2266), CbiK (COG4822), CbiG (COG2073), CbiD (COG1903), CbiZ (COG1865)
